Galactose metabolism in Extibacter muris DSM 28560
Subsystem of AGORA2 Extibacter muris DSM 28560, a genome-scale metabolic model of Extibacter muris DSM 28560, version 2.01. It holds 6 reactions and 9 genes.

1. Galactitol-1-phosphate dehydrogenase (GLTPD), EC 1.1.1.251
   Galactitol 1-phosphate + Nicotinamide adenine dinucleotide ⇌ proton + Nicotinamide adenine dinucleotide - reduced + D-Tagatose 6-phosphate  (cytosol)
   Genes: Extibacter_muris_DSM_28560__.RAST.CDS.1387

2. b-galactosidase (LACZ), EC 3.2.1.23
   Water + Lactose → D-Galactose + D-glucose  (cytosol)
   Genes: Extibacter_muris_DSM_28560__.RAST.CDS.524 or Extibacter_muris_DSM_28560__.RAST.CDS.2687 or Extibacter_muris_DSM_28560__.RAST.CDS.70

3. Galactokinase (GALK), EC 2.7.1.6
   ATP + D-Galactose → ADP + D-galactopyranose 1-phosphate + proton  (cytosol)
   Genes: Extibacter_muris_DSM_28560__.RAST.CDS.2400 or Extibacter_muris_DSM_28560__.RAST.CDS.2685

4. Galactose-1-Phosphate Uridylyltransferase (GALT), EC 2.7.7.10, 2.7.7.64
   D-galactopyranose 1-phosphate + proton + UTP ⇌ Diphosphate + UDP-D-galactose(2-)  (cytosol)
   Genes: Extibacter_muris_DSM_28560__.RAST.CDS.2401

5. UDPglucose 4-Epimerase (UDPG4E), EC 5.1.3.2
   UDPglucose ⇌ UDP-D-galactose(2-)  (cytosol)
   Genes: Extibacter_muris_DSM_28560__.RAST.CDS.2990

6. Tagatose-bisphosphate aldolase (TGBPA), EC 4.1.2.40
   D-Tagatose 1,6-biphosphate ⇌ Dihydroxyacetone phosphate + Glyceraldehyde 3-phosphate  (cytosol)
   Genes: Extibacter_muris_DSM_28560__.RAST.CDS.1385